Mitsuaria_sp__H24L5A_SEED_model (LuisSoares/MMinte): Drug metabolism - cytochrome P450
Organism: Mitsuaria sp. H24L5A
3 reactions and 1 gene.
The model file names no subsystems; reactions are grouped by the subsystem or pathway that their identifiers have in BiGG, VMH, KEGG or MetaCyc, so a group may be only a fragment of its pathway.

reaction | equation | compartment | EC | gene rule | PMID
4-hydroxy-5-phenyltetrahydro-1,3-oxazin-2-one:NAD+ oxidoreductase | NAD + 4-Hydroxy-5-phenyltetrahydro-1,3-oxazin-2-one ⇌ NADH + H+ + 5-Phenyl-1,3-oxazinane-2,4-dione | cytosol_0 | 1.1.1.1 | fig|557855.3.peg.2088 | -
alcophosphamide:NAD+ oxidoreductase | NADH + H+ + Aldophosphamide ⇌ NAD + Alcophosphamide | cytosol_0 | 1.1.1.1 | fig|557855.3.peg.2088 | -
2-phenyl-1,3-propanediol monocarbamate:NAD+ oxidoreductase | NAD + 2-Phenyl-1,3-propanediol monocarbamate ⇌ NADH + H+ + 3-Carbamoyl-2-phenylpropionaldehyde | cytosol_0 | 1.1.1.1 | fig|557855.3.peg.2088 | -